One subsystem of Nostoc_muscorum_FACHB-395_SEED_model (elenagasl/regolith-fertilization-models), a genome-scale metabolic model of Desmonostoc muscorum: 12 reactions and 4 genes.
The model file names no subsystems; reactions are grouped by the subsystem or pathway that their identifiers have in BiGG, VMH, KEGG or MetaCyc, so a group may be only a fragment of its pathway.

- NAD + (S)-3-Hydroxyhexadecanoyl-CoA ⇌ NADH + H+ + 3-Oxopalmitoyl-CoA in the cytosol_0. (S)-3-Hydroxyhexadecanoyl-CoA:NAD+ oxidoreductase (EC 1.1.1.211, 1.1.1.35), encoded by ((fig|2692907.3.peg.9162 or fig|2692907.3.peg.669 or fig|2692907.3.peg.5648) and unknown gene) or (fig|2692907.3.peg.5648 or fig|2692907.3.peg.9162 or fig|2692907.3.peg.669).
- (S)-Hydroxydecanoyl-CoA ⇌ H2O + (2E)-Decenoyl-CoA in the cytosol_0. (S)-Hydroxydecanoyl-CoA hydro-lyase (EC 4.2.1.17, 4.2.1.74), encoded by fig|2692907.3.peg.1405.
- (S)-3-Hydroxydodecanoyl-CoA ⇌ H2O + (2E)-Dodecenoyl-CoA in the cytosol_0. (S)-3-Hydroxydodecanoyl-CoA hydro-lyase (EC 4.2.1.17, 4.2.1.74), encoded by fig|2692907.3.peg.1405.
- NAD + (S)-3-Hydroxytetradecanoyl-CoA ⇌ NADH + H+ + 3-Oxotetradecanoyl-CoA in the cytosol_0. (S)-3-Hydroxytetradecanoyl-CoA:NAD+ oxidoreductase (EC 1.1.1.211, 1.1.1.35), encoded by (unknown gene and (fig|2692907.3.peg.5648 or fig|2692907.3.peg.9162 or fig|2692907.3.peg.669)) or (fig|2692907.3.peg.669 or fig|2692907.3.peg.9162 or fig|2692907.3.peg.5648).
- (S)-3-Hydroxyhexadecanoyl-CoA ⇌ H2O + (2E)-Hexadecenoyl-CoA in the cytosol_0. (S)-3-Hydroxyhexadecanoyl-CoA hydro-lyase (EC 4.2.1.17, 4.2.1.74), encoded by fig|2692907.3.peg.1405.
- NAD + (S)-Hydroxydecanoyl-CoA ⇌ NADH + H+ + 3-Oxodecanoyl-CoA in the cytosol_0. (S)-Hydroxydecanoyl-CoA:NAD+ oxidoreductase (EC 1.1.1.211, 1.1.1.35), encoded by (unknown gene and (fig|2692907.3.peg.9162 or fig|2692907.3.peg.669 or fig|2692907.3.peg.5648)) or (fig|2692907.3.peg.9162 or fig|2692907.3.peg.669 or fig|2692907.3.peg.5648).
- (S)-Hydroxyoctanoyl-CoA ⇌ H2O + (2E)-Octenoyl-CoA in the cytosol_0. (S)-Hydroxyoctanoyl-CoA hydro-lyase (EC 4.2.1.17, 4.2.1.74), encoded by fig|2692907.3.peg.1405.
- NAD + (S)-3-Hydroxyacyl-CoA ⇌ NADH + H+ + 3-Oxoacyl-CoA in the cytosol_0. (3S)-3-Hydroxyacyl-CoA:NAD+ oxidoreductase (EC 1.1.1.-, 1.1.1.211, 1.1.1.35), encoded by fig|2692907.3.peg.5648 or fig|2692907.3.peg.669 or fig|2692907.3.peg.9162.
- NAD + (S)-Hydroxyhexanoyl-CoA ⇌ NADH + H+ + 3-Oxohexanoyl-CoA in the cytosol_0. (S)-Hydroxyhexanoyl-CoA:NAD+ oxidoreductase (EC 1.1.1.211, 1.1.1.35), encoded by (unknown gene and (fig|2692907.3.peg.9162 or fig|2692907.3.peg.669 or fig|2692907.3.peg.5648)) or (fig|2692907.3.peg.5648 or fig|2692907.3.peg.669 or fig|2692907.3.peg.9162).
- NAD + (S)-3-Hydroxydodecanoyl-CoA ⇌ NADH + H+ + 3-Oxododecanoyl-CoA in the cytosol_0. (S)-3-Hydroxydodecanoyl-CoA:NAD+ oxidoreductase (EC 1.1.1.211, 1.1.1.35), encoded by ((fig|2692907.3.peg.669 or fig|2692907.3.peg.9162 or fig|2692907.3.peg.5648) and unknown gene) or (fig|2692907.3.peg.9162 or fig|2692907.3.peg.669 or fig|2692907.3.peg.5648).
- (S)-3-Hydroxytetradecanoyl-CoA ⇌ H2O + (2E)-Tetradecenoyl-CoA in the cytosol_0. (S)-3-Hydroxytetradecanoyl-CoA hydro-lyase (EC 4.2.1.17, 4.2.1.74), encoded by fig|2692907.3.peg.1405.
- NAD + (S)-Hydroxyoctanoyl-CoA ⇌ NADH + H+ + 3-Oxooctanoyl-CoA in the cytosol_0. (S)-Hydroxyoctanoyl-CoA:NAD+ oxidoreductase (EC 1.1.1.211, 1.1.1.35), encoded by ((fig|2692907.3.peg.669 or fig|2692907.3.peg.9162 or fig|2692907.3.peg.5648) and unknown gene) or (fig|2692907.3.peg.5648 or fig|2692907.3.peg.9162 or fig|2692907.3.peg.669).

Subsystem: Fatty acid elongation